Fatty acid degradation - Ahrensia marina
KEGG pathway amax00071
Organism: Ahrensia marina (Prokaryotes > Bacteria > Alphaproteobacteria > Ahrensia)
The steps and any description are KEGG's general ones. This genome's genes are matched to them by orthology.
Class: Metabolism > Lipid metabolism

Reactions
  trans-Hexadec-2-enoyl-CoA <=> (S)-3-Hydroxyhexadecanoyl-CoA. (S)-3-Hydroxyhexadecanoyl-CoA <=> trans-Hexadec-2-enoyl-CoA + H2O (R04738, EC 4.2.1.17). Catalysed by enoyl-CoA hydratase: ABWH92_03420.
  trans-Tetradec-2-enoyl-CoA <=> (S)-3-Hydroxytetradecanoyl-CoA. (S)-3-Hydroxytetradecanoyl-CoA <=> trans-Tetradec-2-enoyl-CoA + H2O (R04740, EC 4.2.1.17). Catalysed by enoyl-CoA hydratase: ABWH92_03420.
  2-trans-Dodecenoyl-CoA <=> (S)-3-Hydroxydodecanoyl-CoA. (S)-3-Hydroxydodecanoyl-CoA <=> 2-trans-Dodecenoyl-CoA + H2O (R04170, EC 4.2.1.17). Catalysed by enoyl-CoA hydratase: ABWH92_03420.
  trans-Dec-2-enoyl-CoA <=> (S)-Hydroxydecanoyl-CoA. (S)-Hydroxydecanoyl-CoA <=> trans-Dec-2-enoyl-CoA + H2O (R04744, EC 4.2.1.17). Catalysed by enoyl-CoA hydratase: ABWH92_03420.
  trans-Oct-2-enoyl-CoA <=> (S)-3-Hydroxyoctanoyl-CoA. (S)-3-Hydroxyoctanoyl-CoA <=> trans-Oct-2-enoyl-CoA + H2O (R04746, EC 4.2.1.17). Catalysed by enoyl-CoA hydratase: ABWH92_03420.
  trans-Hex-2-enoyl-CoA <=> (S)-Hydroxyhexanoyl-CoA. (S)-Hydroxyhexanoyl-CoA <=> trans-Hex-2-enoyl-CoA + H2O (R04749, EC 4.2.1.17). Catalysed by enoyl-CoA hydratase: ABWH92_03420.
  3-Oxohexanoyl-CoA <=> Butanoyl-CoA + Acetyl-CoA. Acetyl-CoA + Butanoyl-CoA <=> CoA + 3-Oxohexanoyl-CoA (R01177, EC 2.3.1.9). Catalysed by acetyl-CoA C-acetyltransferase: ABWH92_04820.
  Crotonoyl-CoA <=> (S)-3-Hydroxybutanoyl-CoA. (S)-3-Hydroxybutanoyl-CoA <=> Crotonoyl-CoA + H2O (R03026, EC 4.2.1.17). Catalysed by enoyl-CoA hydratase: ABWH92_03420.
  Acetoacetyl-CoA <=> Acetyl-CoA. 2 Acetyl-CoA <=> CoA + Acetoacetyl-CoA (R00238, EC 2.3.1.9). Catalysed by acetyl-CoA C-acetyltransferase: ABWH92_04820.
  Acyl-carrier protein + Long-chain fatty acid <=> Long-chain acyl-[acyl-carrier protein]. ATP + Long-chain fatty acid + Acyl-carrier protein <=> AMP + Diphosphate + Long-chain acyl-[acyl-carrier protein] (R01406, EC 6.2.1.20). Catalysed by acyl-[acyl-carrier-protein]-phospholipid O-acyltransferase / long-chain-fatty-acid--[acyl-carrier-protein] ligase: ABWH92_11815.
  Glutaryl-CoA => Crotonoyl-CoA. Glutaryl-CoA + FAD <=> FADH2 + Crotonoyl-CoA + CO2 (R02487, EC 1.3.8.6). Catalysed by glutaryl-CoA dehydrogenase: ABWH92_17975.
  Primary alcohol <=> Aldehyde. Primary alcohol + NAD+ <=> Aldehyde + NADH + H+ (R00623, EC 1.1.1.1). Catalysed by S-(hydroxymethyl)glutathione dehydrogenase / alcohol dehydrogenase: ABWH92_18175.
  Oxidized rubredoxin => Reduced rubredoxin. 2 Reduced rubredoxin + NAD+ + H+ <=> 2 Oxidized rubredoxin + NADH (R02000, EC 1.18.1.3). Catalysed by 3-phenylpropionate/trans-cinnamate dioxygenase ferredoxin reductase component: ABWH92_16160.
